Menaquinone biosynthesis in Pseudonocardia alni

Class: Quinol/quinone metabolism. Proteins placed by automatic annotation (unreviewed entries).

Sub-pathway: menaquinol from 1,4-dihydroxy-2-naphthoate
Step 1 of 2: 1,4-dihydroxy-2-naphthoate polyprenyltransferase (EC 2.5.1.74). Genes: menA (HDA37_003723, A0A852W2R4)
  an all-trans-polyprenyl diphosphate + 1,4-dihydroxy-2-naphthoate + H(+) = a 2-demethylmenaquinol + CO2 + diphosphate [RHEA:26478]
Step 2 of 2: demethylmenaquinone methyltransferase (EC 2.1.1.163). Genes: menG (HDA37_003742, A0A852W376)
  a 2-demethylmenaquinol + S-adenosyl-L-methionine = a menaquinol + S-adenosyl-L-homocysteine + H(+) [RHEA:42640]

Not placed at a step:
Member: o-succinylbenzoate synthase (EC 4.2.1.113). Genes: menC (HDA37_001754, A0A852VZ05)
  (1R,6R)-6-hydroxy-2-succinyl-cyclohexa-2,4-diene-1-carboxylate = 2-succinylbenzoate + H2O [RHEA:10196]
Member: 2-succinyl-5-enolpyruvyl-6-hydroxy-3-cyclohexene-1-carboxylic-acid synthase (EC 2.2.1.9). Genes: menD (HDA37_003736, A0A852W7U9)
  isochorismate + 2-oxoglutarate + H(+) = 5-enolpyruvoyl-6-hydroxy-2-succinyl-cyclohex-3-ene-1-carboxylate + CO2 [RHEA:25593]
Member: 1,4-dihydroxy-2-naphthoyl-CoA synthase (EC 4.1.3.36). Genes: menB (HDA37_003727, A0A852WDJ6)
  2-succinylbenzoyl-CoA + H(+) = 1,4-dihydroxy-2-naphthoyl-CoA + H2O [RHEA:26562]
